Organism: Actinomadura hallensis. Proteins placed by automatic annotation (unreviewed entries).

Sub-pathway: heme O from protoheme
Step 1 of 1: heme o synthase (EC 2.5.1.141). Genes: ctaB (FHX41_3162, A0A543IFY6)
  heme b + (2E,6E)-farnesyl diphosphate + H2O = Fe(II)-heme o + diphosphate [RHEA:28070]

Pathway: heme O biosynthesis (porphyrin-containing compound metabolism) in Actinomadura hallensis.
